Organism: Pirellulimonas nuda Pla175, genome GCF_007750855.1 (Planctomycetota); 1 of 7 orthologous groups of one pathway present.

- DotG, Type IVB secretion/DNA transfer system protein DotG/IcmE, contains pentapeptide repeats (COG1357): Pla175_RS04580 (WP_145281514.1, 345 aa)
Not found in this genome: DotC (COG6034), DotD (COG6035), DotE (COG6036), DotF (COG6037), DotH (COG6038), DotN (COG6039)

Pathway or system: Type IVB secretion/DNA transfer system.
